Thiamine metabolism - Enterobacter sichuanensis
KEGG pathway esh00730
Organism: Enterobacter sichuanensis (Prokaryotes > Bacteria > Enterobacteria > Enterobacter)
Derived from the reference map by orthology, which does not show that the pathway is active here.
Class: Metabolism > Metabolism of cofactors and vitamins

Thiamine biosynthesis, prokaryotes, AIR (+ DXP/tyrosine) => TMP/TPP (module M00127, complete in this genome)
1) Sulfur-carrier protein => Adenylyl-[sulfur-carrier protein]. Sulfur-carrier protein + ATP <=> Adenylyl-[sulfur-carrier protein] + Diphosphate (R07459, EC 2.7.7.73). Catalysed by sulfur carrier protein ThiS adenylyltransferase: C1N69_01115.
2) Adenylyl-[sulfur-carrier protein] => Thiocarboxy-[sulfur-carrier protein]. [Enzyme]-S-sulfanylcysteine + Adenylyl-[sulfur-carrier protein] + Reduced acceptor <=> AMP + Thiocarboxy-[sulfur-carrier protein] + [Enzyme]-cysteine + Acceptor (R07461, EC 2.8.1.4). Catalysed by tRNA uracil 4-sulfurtransferase: C1N69_04875.
3) New starting compound: L-Tyrosine => Iminoglycine. L-Tyrosine + S-Adenosyl-L-methionine + Reduced acceptor <=> Iminoglycine + 4-Cresol + 5'-Deoxyadenosine + L-Methionine + Acceptor (R10246, EC 4.1.99.19). Catalysed by 2-iminoacetate synthase: C1N69_01100.
4) 1-Deoxy-D-xylulose 5-phosphate + Iminoglycine + Thiocarboxy-[sulfur-carrier protein] => 2-[(2R,5Z)-2-Carboxy-4-methylthiazol-5(2H)-ylidene]ethyl phosphate. 1-Deoxy-D-xylulose 5-phosphate + Iminoglycine + Thiocarboxy-[sulfur-carrier protein] <=> 2-[(2R,5Z)-2-Carboxy-4-methylthiazol-5(2H)-ylidene]ethyl phosphate + Sulfur-carrier protein + 2 H2O (R10247, EC 2.8.1.10). Catalysed by thiazole synthase: C1N69_01105.
5) 2-[(2R,5Z)-2-Carboxy-4-methylthiazol-5(2H)-ylidene]ethyl phosphate => 2-(2-Carboxy-4-methylthiazol-5-yl)ethyl phosphate. Reaction R09977. No gene is listed for this step.
6) New starting compound: Aminoimidazole ribotide => 4-Amino-2-methyl-5-(phosphooxymethyl)pyrimidine. Aminoimidazole ribotide + S-Adenosyl-L-methionine <=> 4-Amino-2-methyl-5-(phosphooxymethyl)pyrimidine + 5'-Deoxyadenosine + L-Methionine + Formate + CO (R03472, EC 4.1.99.17). Catalysed by phosphomethylpyrimidine synthase: C1N69_01125.
7) 4-Amino-2-methyl-5-(phosphooxymethyl)pyrimidine => 4-Amino-5-hydroxymethyl-2-methylpyrimidine diphosphate. ATP + 4-Amino-2-methyl-5-(phosphooxymethyl)pyrimidine <=> ADP + 4-Amino-5-hydroxymethyl-2-methylpyrimidine diphosphate (R04509, EC 2.7.4.7). Catalysed by hydroxymethylpyrimidine/phosphomethylpyrimidine kinase: thiD (C1N69_15165).
8) 4-Amino-5-hydroxymethyl-2-methylpyrimidine diphosphate + 2-(2-Carboxy-4-methylthiazol-5-yl)ethyl phosphate => Thiamin monophosphate. 4-Amino-5-hydroxymethyl-2-methylpyrimidine diphosphate + 2-(2-Carboxy-4-methylthiazol-5-yl)ethyl phosphate <=> Thiamin monophosphate + Diphosphate + CO2 (R10712, EC 2.5.1.3). Catalysed by thiamine-phosphate pyrophosphorylase: C1N69_01120.
9) Thiamin monophosphate => Thiamin diphosphate. ATP + Thiamin monophosphate <=> ADP + Thiamin diphosphate (R00617, EC 2.7.4.16). Catalysed by thiamine-monophosphate kinase: C1N69_04850.

Thiamine salvage pathway, HMP/HET => TMP (module M00899, complete in this genome)
1) 5-(2-Hydroxyethyl)-4-methylthiazole => 4-Methyl-5-(2-phosphooxyethyl)thiazole. ATP + 5-(2-Hydroxyethyl)-4-methylthiazole <=> ADP + 4-Methyl-5-(2-phosphooxyethyl)thiazole (R04448, EC 2.7.1.50). Catalysed by hydroxyethylthiazole kinase: C1N69_15170.
2) New starting compound: 4-Amino-5-hydroxymethyl-2-methylpyrimidine => 4-Amino-2-methyl-5-(phosphooxymethyl)pyrimidine. ATP + 4-Amino-5-hydroxymethyl-2-methylpyrimidine <=> ADP + 4-Amino-2-methyl-5-(phosphooxymethyl)pyrimidine (R03471, EC 2.7.1.49). Catalysed by hydroxymethylpyrimidine/phosphomethylpyrimidine kinase: thiD.
3) 4-Amino-2-methyl-5-(phosphooxymethyl)pyrimidine => 4-Amino-5-hydroxymethyl-2-methylpyrimidine diphosphate. Reaction R04509 (thiD), as in step 7 of module M00127.
4) 4-Amino-5-hydroxymethyl-2-methylpyrimidine diphosphate + 4-Methyl-5-(2-phosphooxyethyl)thiazole => Thiamin monophosphate. 4-Amino-5-hydroxymethyl-2-methylpyrimidine diphosphate + 4-Methyl-5-(2-phosphooxyethyl)thiazole <=> Diphosphate + Thiamin monophosphate (R03223, EC 2.5.1.3). Catalysed by thiamine-phosphate pyrophosphorylase: C1N69_01120.

Further reactions
* Thiamin monophosphate => Thiamine. Thiamin monophosphate + H2O <=> Thiamine + Orthophosphate (R02135, EC 3.1.3.1, 3.1.3.100). Catalysed by alkaline phosphatase: C1N69_04675; ribosome biogenesis GTPase / thiamine phosphate phosphatase: C1N69_01995.
* Thiamin diphosphate => Thiamin monophosphate. Thiamin diphosphate + H2O <=> Thiamin monophosphate + Orthophosphate (R00615, EC 3.6.1.-). Catalysed by ribosome biogenesis GTPase / thiamine phosphate phosphatase: C1N69_01995.
* Thiamin diphosphate => Thiamin triphosphate. Thiamin diphosphate + ADP <=> Thiamin triphosphate + AMP (R11319, EC 2.7.4.3). Catalysed by adenylate kinase: C1N69_05210.
* Thiamine => Thiamin monophosphate. ATP + Thiamine <=> ADP + Thiamin monophosphate (R02134, EC 2.7.1.89). Catalysed by thiamine kinase: C1N69_08770.
* D-Glyceraldehyde 3-phosphate + Pyruvate => 1-Deoxy-D-xylulose 5-phosphate. Pyruvate + D-Glyceraldehyde 3-phosphate <=> 1-Deoxy-D-xylulose 5-phosphate + CO2 (R05636, EC 2.2.1.7). Catalysed by 1-deoxy-D-xylulose-5-phosphate synthase: C1N69_04860.
* [Enzyme]-cysteine + L-Cysteine => [Enzyme]-S-sulfanylcysteine. [Enzyme]-cysteine + L-Cysteine <=> [Enzyme]-S-sulfanylcysteine + L-Alanine (R07460, EC 2.8.1.7). Catalysed by cysteine desulfurase: dndA (C1N69_02625), C1N69_16915.

Compounds on the reference map, across all species
NAD+; Pyridoxal phosphate; Pyruvate; Glycine; Thiamin diphosphate; L-Tyrosine; L-Cysteine; D-Glyceraldehyde 3-phosphate; Thiamine; Thiamin monophosphate; 4-Amino-5-hydroxymethyl-2-methylpyrimidine; Thiamine acetic acid; Thiamin triphosphate; Aminoimidazole ribotide; 5-(2-Hydroxyethyl)-4-methylthiazole; 4-Methyl-5-(2-phosphooxyethyl)thiazole; 4-Amino-2-methyl-5-(phosphooxymethyl)pyrimidine; 4-Amino-5-hydroxymethyl-2-methylpyrimidine diphosphate; Thiamine aldehyde; 1-Deoxy-D-xylulose 5-phosphate; Iminoglycine; Sulfur-carrier protein; [Enzyme]-cysteine; [Enzyme]-S-sulfanylcysteine; Adenylyl-[sulfur-carrier protein]; Thiocarboxy-[sulfur-carrier protein]; N-Formyl-4-amino-5-aminomethyl-2-methylpyrimidine; 2-[(2R,5Z)-2-Carboxy-4-methylthiazol-5(2H)-ylidene]ethyl phosphate; 2-(2-Carboxy-4-methylthiazol-5-yl)ethyl phosphate; 4-Amino-5-aminomethyl-2-methylpyrimidine; ADP-5-ethyl-4-methylthiazole-2-carboxylate

Modules complete in this genome
* Thiamine biosynthesis, prokaryotes, AIR (+ DXP/tyrosine) => TMP/TPP (M00127)
* Thiamine salvage pathway, HMP/HET => TMP (M00899)

Related pathways
* Glycolysis / Gluconeogenesis; Purine metabolism; Glycine, serine and threonine metabolism; Cysteine and methionine metabolism; Phenylalanine, tyrosine and tryptophan biosynthesis; Vitamin B6 metabolism
